Mycolic acid biosynthesis - Caldisericum exile
KEGG pathway cex00074
Organism: Caldisericum exile (Prokaryotes > Bacteria > Caldisericota > Caldisericum)
Derived from the reference map by orthology, which does not show that the pathway is active here.
Class: Metabolism > Lipid metabolism

[Reactions]
  Malonyl-CoA + Acyl-carrier protein => Malonyl-[acyl-carrier protein]. Malonyl-CoA + Acyl-carrier protein <=> CoA + Malonyl-[acyl-carrier protein] (R01626, EC 2.3.1.39). Catalysed by [acyl-carrier-protein] S-malonyltransferase: fabD (CSE_01810).
  Apo-[acyl-carrier protein] => Acyl-carrier protein. CoA + Apo-[acyl-carrier protein] <=> Adenosine 3',5'-bisphosphate + Acyl-carrier protein (R01625, EC 2.7.8.7). Catalysed by holo-[acyl-carrier protein] synthase: acpS (CSE_05640).

[Other genes on the map]
  acpP (CSE_01830): acyl carrier protein [K02078]
  acpP (CSE_07960): acyl carrier protein [K02078]
